A KEGG organism pathway
Organism: Mucilaginibacter mali (Prokaryotes > Bacteria > Bacteroidota > Mucilaginibacter)
Derived from the reference map by orthology, which does not show that the pathway is active here.

## Reactions
- beta-Alanine => Pantothenate. ATP + (R)-Pantoate + beta-Alanine <=> AMP + Diphosphate + Pantothenate (R02473, EC 6.3.2.1). Catalysed by pantoate--beta-alanine ligase: HQ865_19255.
- L-Aspartate => beta-Alanine. L-Aspartate <=> beta-Alanine + CO2 (R00489, EC 4.1.1.11). Catalysed by aspartate 1-decarboxylase: HQ865_19260.

The pathway described above: beta-Alanine metabolism - Mucilaginibacter mali
KEGG pathway mmab00410
Class: Metabolism > Metabolism of other amino acids
